XMP biosynthesis via de novo pathway in Pectobacterium parmentieri

Class: Purine metabolism. Proteins placed by automatic annotation (unreviewed entries).

Sub-pathway: XMP from IMP
Step 1 of 1: IMP dehydrogenase (EC 1.1.1.205). Genes: guaB (W5S_1178, A0A0H3I1P1)
  IMP + NAD(+) + H2O = XMP + NADH + H(+) [RHEA:11708]
